Pentose phosphate pathway in Methanobrevibacter ruminantium M1

Genome GCF_000024185.1 (Euryarchaeota); 1 of 8 orthologous groups present.

- RpiA, Ribose 5-phosphate isomerase A (COG0120; EC 5.3.1.6): MRU_RS04825 (WP_012955759.1, 222 aa)
Not found in this genome: Zwf (COG0364), Pgl (COG0363), Gnd (COG0362), Rpe (COG0036), RpiB (COG0698), TktA (COG0021), TalB (COG0176)
